Rgs22
Organism: Rattus norvegicus (translated from human by orthology)
Evidence: text mining, prediction, high-throughput screens or automatic expansion of pathway diagrams; not curated as such by hand
Identifier: A0A8I6AM59

Text-mined or predicted regulation:
Transcription factors without a cited paper, each regulates transcription of Rgs22: A0A8I5ZMQ8, A6IHU9, Fos, Foxa1, Gata3, Tfap2c [PAZAR, DoRothEA confidence D]; A6HB98, Ncoa3 [ReMap, DoRothEA confidence D]